Isopentenyl diphosphate biosynthesis via mevalonate pathway in Hypocryptadius cinnamomeus

Class: Isoprenoid biosynthesis. Proteins placed by automatic annotation (unreviewed entries).

Sub-pathway: isopentenyl diphosphate from (R)-mevalonate
Step 1 of 3: mevalonate kinase (EC 2.7.1.36). Genes: Mvk (HYPCIN_R11688, A0A7L2PLI0)
  (R)-mevalonate + ATP = (R)-5-phosphomevalonate + ADP + H(+) [RHEA:17065]

Not placed at a step:
Other members. Genes: Pmvk (HYPCIN_R10582, A0A7L2Q5C0)
